Threonine and Lysine Metabolism in Yersinia ruckeri Big Creek 74
Subsystem of EMBL GEMs Yersinia ruckeri Big Creek 74, a genome-scale metabolic model of Yersinia ruckeri Big Creek 74. It holds 15 reactions and 17 genes.
The model file names no subsystems; reactions are grouped by the subsystem or pathway that their identifiers have in BiGG, VMH, KEGG or MetaCyc, so a group may be only a fragment of its pathway.

- L-Aspartate + ATP <-> 4-Phospho-L-aspartate + ADP in the cytosol. Aspartate kinase (EC 2.7.2.4), encoded by lysC or YR821_RS16400 or WP_045844441.1.
- L-Aspartate 4-semialdehyde + NADP+ + Phosphate <-> 4-Phospho-L-aspartate + H+ + NADPH in the cytosol. Aspartate-semialdehyde dehydrogenase (EC 1.2.1.11), encoded by asd or YR821_RS11595.
- L-Allo-threonine + NADP+ <-> L-2-Amino-3-oxobutanoate + H+ + NADPH in the cytosol. L-allo-threonine dehydrogenase (EC 1.1.1.381), encoded by ydfG or WP_045844503.1.
- L-Homoserine + NADP+ <-> L-Aspartate 4-semialdehyde + H+ + NADPH in the cytosol. Homoserine dehydrogenase (NADPH) (EC 1.1.1.3), encoded by WP_045844441.1.
- L-Aspartate 4-semialdehyde + Pyruvate -> 2,3-Dihydrodipicolinate + H+ + 2 H2O in the cytosol. Dihydrodipicolinate synthase, encoded by dapA.
- 2,3-Dihydrodipicolinate + H+ + NADPH -> NADP+ + 2,3,4,5-Tetrahydrodipicolinate in the cytosol. Dihydrodipicolinate reductase (NADPH) (EC 1.3.1.26), encoded by WP_045844443.1.
- H2O + Succinyl-CoA + 2,3,4,5-Tetrahydrodipicolinate -> CoA + N-Succinyl-2-L-amino-6-oxoheptanedioate in the cytosol. Tetrahydrodipicolinate succinylase (EC 2.3.1.117), encoded by dapD.
- 2-Oxoglutarate + N-Succinyl-LL-2,6-diaminoheptanedioate <-> L-Glutamate + N-Succinyl-2-L-amino-6-oxoheptanedioate in the cytosol. Succinyldiaminopimelate transaminase (EC 2.6.1.17), encoded by argD.
- ATP + L-Homoserine -> ADP + H+ + O-Phospho-L-homoserine in the cytosol. Homoserine kinase (EC 2.7.1.39), encoded by thrB.
- H2O + O-Phospho-L-homoserine -> Phosphate + L-Threonine in the cytosol. Threonine synthase (EC 4.2.3.1), encoded by thrC.
- H2O + L-Threonine O-3-phosphate -> Phosphate + L-Threonine in the periplasm. Phospho-L-threonine phosphatase (periplasmic) (EC 3.1.3), no gene assigned.
- H2O + N-Succinyl-LL-2,6-diaminoheptanedioate -> LL-2,6-Diaminoheptanedioate + Succinate in the cytosol. Succinyl-diaminopimelate desuccinylase (EC 3.5.1.18), encoded by dapE.
- LL-2,6-Diaminoheptanedioate <-> Meso-2,6-Diaminoheptanedioate in the cytosol. Diaminopimelate epimerase (EC 5.1.1.7), encoded by WP_038275012.1.
- Meso-2,6-Diaminoheptanedioate + H+ -> CO2 + L-Lysine in the cytosol. Diaminopimelate decarboxylase (EC 4.1.1.20), encoded by lysA.
- H+ + L-Lysine -> 1,5-Diaminopentane + CO2 in the cytosol. Lysine decarboxylase (EC 4.1.1.18), encoded by cadA.